# RNA biosynthesis > DNA-dependent RNA polymerase complexes > RNA polymerase II complex > subunit NRPB9

Organism: Physcomitrium patens
Source: MapMan bin assignment (MapMan store resource 542)

Genes assigned to this bin (2):
- pp3c15_5550v3.1
- pp3c18_17910v3.1

Identifier: 15.1.2.7
Parent bin: RNA biosynthesis > DNA-dependent RNA polymerase complexes > RNA polymerase II complex
